Cornified envelope formation - Chryseobacterium oryzae
KEGG pathway corz04382
Organism: Chryseobacterium oryzae (Prokaryotes > Bacteria > Bacteroidota > Chryseobacterium)
The steps and any description are KEGG's general ones. This genome's genes are matched to them by orthology.
Class: Organismal Systems > Development and regeneration

## Genes
* MTP08_08935: aminopeptidase [K01372; EC 3.4.22.40]
* hutH (MTP08_03045): histidine ammonia-lyase [K01745; EC 4.3.1.3]
* MTP08_12840: aromatic amino acid ammonia-lyase [K01745; EC 4.3.1.3]
